Organism: Candidatus Kuenenia stuttgartiensis, genome GCF_900232105.1 (Planctomycetota); 6 of 9 orthologous groups of one pathway present.

- SecA, Preprotein translocase subunit SecA (COG0653): KSMBR1_RS15945 (WP_099326205.1, 880 aa)
- SecE, Preprotein translocase subunit SecE (COG0690): KSMBR1_RS13990 (WP_099325876.1, 153 aa)
- SecY, Preprotein translocase subunit SecY (COG0201): KSMBR1_RS14150 (WP_099325907.1, 460 aa)
- Srp, Signal recognition particle GTPase Srp/Ffh (COG0541): KSMBR1_RS04035 (WP_197705324.1, 450 aa)
- FtsY, Signal recognition particle GTPase FtsY (COG0552): KSMBR1_RS10050 (WP_157820514.1, 423 aa)
- YidC, Membrane protein insertase Oxa1/YidC/SpoIIIJ (COG0706): KSMBR1_RS07370 (WP_099324740.1, 563 aa)
Not found in this genome: SecB (COG1952), SecG (COG1314), Oxa1 (COG1422)

Pathway or system: Sec pathway.
